EMBL GEMs Chloroflexus aurantiacus J 10 fl: Lipids
Organism: Chloroflexus aurantiacus J 10 fl
7 reactions and 7 genes.
The model file names no subsystems; reactions are grouped by the subsystem or pathway that their identifiers have in BiGG, VMH, KEGG or MetaCyc, so a group may be only a fragment of its pathway.

1. Acetyl CoA C acyltransferase  decanoyl CoA (ACACT5r_1), EC 2.3.1.16
   Acetyl-CoA + Decanoyl CoA <-> 3-Oxododecanoyl-CoA + CoA  (cytosol)
   Genes: YP_001636800.1

2. Acetyl CoA C acyltransferase  dodecanoyl CoA (ACACT6r_1)
   Acetyl-CoA + Dodecanoyl CoA n C120CoA <-> 3-Oxotetradecanoyl-CoA + CoA  (cytosol)
   Genes: YP_001636800.1

3. Acyl CoA dehydrogenase  2 methylbutnoyl CoA (ACOAD20), EC 1.3.99.2
   O2 + 2 2-Methylbutanoyl-CoA -> 2 H2O + 2 Trans-2-Methylbut-2-enoyl-CoA  (cytosol)
   Genes: YP_001637155.1

4. Acyl CoA dehydrogenase  decanoyl CoA (ACOAD4_1), EC 1.1.1, 1.3.99.3
   NAD+ + Decanoyl CoA <-> Trans-Dec-2-enoyl-CoA + H+ + NADH  (cytosol)
   Genes: YP_001636258.1 or YP_001636748.1

5. Acyl CoA dehydrogenase  dodecanoyl CoA (ACOAD5_1)
   NAD+ + Dodecanoyl CoA n C120CoA <-> H+ + NADH + Trans Dodec 2 enoyl CoA  (cytosol)
   Genes: YP_001636258.1 or YP_001636748.1

6. 3 hydroxyacyl CoA dehydrogenase (HACOADr)
   NAD+ + 3-Hydroxy-2-methylpropanoate -> H+ + NADH + S Methylmalonate semialdehyde  (cytosol)
   Genes: YP_001636801.1

7. B-ketoacyl synthetase (n-C14:0) (KAS2), EC 2.3.1.41
   Acetyl-CoA + 17 H+ + 6 Malonyl-CoA + 12 NADPH -> 6 CO2 + 7 CoA + 5 H2O + 12 NADP+ + Tetradecanoate (n-C14:0)  (cytosol)
   Genes: YP_001634736.1 and YP_001637102.1

Genes: YP_001636800.1, YP_001637155.1, YP_001636258.1, YP_001636748.1, YP_001636801.1, YP_001634736.1, YP_001637102.1